L-threonine biosynthesis in Corynebacterium kalinowskii

Class: Amino-acid biosynthesis. Proteins placed by automatic annotation (unreviewed entries).

Sub-pathway: L-threonine from L-aspartate
Step 1 of 5: aspartate kinase (EC 2.7.2.4). Genes: lysC (CKALI_11010, A0A6B8VT13)
  L-aspartate + ATP = 4-phospho-L-aspartate + ADP [RHEA:23776]
Step 2 of 5: aspartate-semialdehyde dehydrogenase (EC 1.2.1.11). Genes: asd (CKALI_11005, A0A6B8W0B7)
  L-aspartate 4-semialdehyde + phosphate + NADP(+) = 4-phospho-L-aspartate + NADPH + H(+) [RHEA:24284]
Step 3 of 5: homoserine dehydrogenase (EC 1.1.1.3). Genes: hom (CKALI_04460, A0A6B8VWV3)
  L-homoserine + NAD(+) = L-aspartate 4-semialdehyde + NADH + H(+) [RHEA:15757]
  L-homoserine + NADP(+) = L-aspartate 4-semialdehyde + NADPH + H(+) [RHEA:15761]
Step 4 of 5: homoserine kinase (EC 2.7.1.39). Genes: thrB (CKALI_04470, A0A6B8V9J8)
  L-homoserine + ATP = O-phospho-L-homoserine + ADP + H(+) [RHEA:13985]
Step 5 of 5: threonine synthase (EC 4.2.3.1). Genes: thrC (CKALI_04465, A0A6B8VPN2)
  O-phospho-L-homoserine + H2O = L-threonine + phosphate [RHEA:10840]
